Organism: Beta vulgaris
Source: MapMan bin assignment (PLAZA 5.0)

Genes assigned to this bin (1):
- EL10Ac7g17378

MapMan bin: Protein biosynthesis > organelle machinery > plastidial ribosome > small ribosomal subunit proteome > component psRPS18
Identifier: 17.7.2.2.18
Parent bin: Protein biosynthesis > organelle machinery > plastidial ribosome > small ribosomal subunit proteome
